beta-Lactam resistance - Oscillatoria nigro-viridis
KEGG pathway oni01501
Organism: Oscillatoria nigro-viridis (Prokaryotes > Bacteria > Cyanobacteriota > Phormidium)
The steps and any description are KEGG's general ones. This genome's genes are matched to them by orthology.
Class: Human Diseases > Drug resistance: antimicrobial

The beta-lactam antibiotics are the most widely used group of antibiotics, which exert their effect by interfering with the structural crosslinking of peptidoglycans in bacterial cell walls. Over the past decades, a rapid increase in the number of beta-lactam-resistant clinical isolates is observed. Bacterial resistance to beta-lactam antibiotics can be achieved by any of the following strategies: producing inactivating enzymes called beta-lactamases, altering the beta-lactam targets of penicillin-binding proteins (PBPs), reducing transport of beta-lactams into the periplasmic space via changes in porins, and using the mechanisms for exclusion of beta-lactams by way of efflux pumps. Resistance may result from intrinsic properties of organisms, through gene mutations, and through plasmid- and transposon-specified genes.

## Interactions and regulation (reference wiring, genes placed by orthology)
* Osc7112_5534 [oxa] inhibits beta-Lactam antibiotics.
* beta-Lactam antibiotics inhibits Osc7112_0817 [mrcA]/Osc7112_2672 [mrcA], Osc7112_3116 [mrdA]/Osc7112_5400 [mrdA], Osc7112_4142 [ftsI] and the complex of Osc7112_0939 [acrB]/Osc7112_4415 [acrB] + Osc7112_0938 [acrA]/Osc7112_1145 [acrA].
* beta-Lactam antibiotics indirectly activates Osc7112_4017 [ampG].
* Osc7112_1623 [penP]/Osc7112_2279 [penP]/Osc7112_4119 [penP] inhibits beta-Lactam antibiotics.

## Genes
* Osc7112_4017: major facilitator superfamily MFS_1 [K08218]
* Osc7112_1623: beta-lactamase [K17836; EC 3.5.2.6]
* Osc7112_2279: beta-lactamase [K17836; EC 3.5.2.6]
* Osc7112_4119: beta-lactamase [K17836; EC 3.5.2.6]
* Osc7112_0938: efflux transporter, RND family, MFP subunit [K03585]
* Osc7112_1145: efflux transporter, RND family, MFP subunit [K03585]
* Osc7112_0939: transporter, hydrophobe/amphiphile efflux-1 (HAE1) family [K18138]
* Osc7112_4415: acriflavin resistance protein [K18138]
* Osc7112_0817: penicillin-binding protein, 1A family [K05366; EC 2.4.99.28, 3.4.16.4]
* Osc7112_2672: penicillin-binding protein, 1A family [K05366; EC 2.4.99.28, 3.4.16.4]
* Osc7112_3116: penicillin-binding protein 2 [K05515; EC 3.4.16.4]
* Osc7112_5400: penicillin-binding protein 2 [K05515; EC 3.4.16.4]
* Osc7112_4142: penicillin-binding protein transpeptidase [K03587; EC 3.4.16.4]
* Osc7112_5534: Beta-lactamase [K17838; EC 3.5.2.6]
